Cell division > DNA replication > initiation > GINS DNA replication fork maintenance complex > component PSF3
Zea mays, MapMan bin assignment (MapMan store resource 537)

Identifier: 13.1.2.5.3
Parent bin: Cell division > DNA replication > initiation > GINS DNA replication fork maintenance complex

Genes assigned to this bin (2):
- LOC100280879 (TTN10)
- LOC100285950 (TTN10)
